Pathway: Fatty acid degradation - Clostridium cochlearium
KEGG pathway ccoh00071
Organism: Clostridium cochlearium (Prokaryotes > Bacteria > Clostridia > Clostridium)
Genes are placed on KEGG's reference pathway by orthology. The organism may not use every step.
Class: Metabolism > Lipid metabolism

## Reactions
* Hexanoyl-CoA => trans-Hex-2-enoyl-CoA. Hexanoyl-CoA + FAD <=> trans-Hex-2-enoyl-CoA + FADH2 (R04751, EC 1.3.8.1). Catalysed by butyryl-CoA dehydrogenase: SAMEA4530647_1847, SAMEA4530647_1850, SAMEA4530647_2130.
* 3-Oxohexanoyl-CoA <=> Butanoyl-CoA + Acetyl-CoA. Acetyl-CoA + Butanoyl-CoA <=> CoA + 3-Oxohexanoyl-CoA (R01177, EC 2.3.1.9). Catalysed by acetyl-CoA C-acetyltransferase: thlA (SAMEA4530647_0169).
* Butanoyl-CoA => Crotonoyl-CoA. Butanoyl-CoA + FAD <=> FADH2 + Crotonoyl-CoA (R01175, EC 1.3.8.1). Catalysed by butyryl-CoA dehydrogenase: SAMEA4530647_1847, SAMEA4530647_1850, SAMEA4530647_2130.
* Acetoacetyl-CoA <=> Acetyl-CoA. 2 Acetyl-CoA <=> CoA + Acetoacetyl-CoA (R00238, EC 2.3.1.9). Catalysed by acetyl-CoA C-acetyltransferase: thlA.
